Organism: Roseovarius gaetbuli. Proteins placed by automatic annotation (unreviewed entries).

Sub-pathway: GDP-L-fucose from GDP-alpha-D-mannose
Step 2 of 2: GDP-L-fucose synthase (EC 1.1.1.271). Genes: fcl_1 (ROG8370_02390, A0A1X6ZIU5), fcl_2 (ROG8370_03523, A0A1X7A7G1)
  GDP-beta-L-fucose + NADP(+) = GDP-4-dehydro-alpha-D-rhamnose + NADPH + H(+) [RHEA:18885]

Pathway: GDP-L-fucose biosynthesis via de novo pathway (nucleotide-sugar biosynthesis) in Roseovarius gaetbuli.
